Fatty acid biosynthesis in Pseudomonas juntendi
Subsystem of 2666183.42 (emmamglass/ProbioticsAndWomensHealth), a genome-scale metabolic model of Pseudomonas juntendi. It holds 38 reactions and 39 genes.
The model file names no subsystems; reactions are grouped by the subsystem or pathway that their identifiers have in BiGG, VMH, KEGG or MetaCyc, so a group may be only a fragment of its pathway.
The model names genes by KEGG entries, such as nmv:NITMOv2_2002. These are probably homologs, not this organism's own genes.

1. (3R)-3-Hydroxypalmitoyl-[acyl-carrier-protein]:NADP+ oxidoreductase (rxn31257_c), EC 1.1.1.100, 2.3.1.85, 2.3.1.86
   NADP + R-3-hydroxypalmitoyl-acyl-carrierprotein- + 2 H+ <=> NADPH + 3-oxohexadecanoyl-acp  (cytosol)
   Genes: nmv:NITMOv2_2002 or pagh:NIES204_35430 or mali:EYF70_22065 or bts:Btus_0756 or ppf:Pput_3860 or ppt:PPS_3387 or paut:Pdca_49040 or ppu:PP_1914 or cfk:CFRA_01480 or dwd:DSCW_59070 or erf:FIU90_09085 or bamp:B938_15810 or idi:CWC33_10415 or bam:Bamb_4131 or pfib:PI93_003135 or dwd:DSCW_59060 or mrm:A7982_02033 or ppuh:B479_03415

2. 3-oxoacyl-[acyl-carrier-protein] synthase (rxn31276_c), EC 2.3.1.179, 2.3.1.180, 2.3.1.41
   Myristoyl-ACP + Malonyl-acyl-carrierprotein- <=> CO2 + 3-oxohexadecanoyl-acp + ACP  (cytosol)
   Genes: cfk:CFRA_01480 or psv:PVLB_16225 or ppu:PP_1916

3. Acetoacetyl-[Acyl-Carrier Protein] Synthase (rxn37965_c), EC 2.3.1.179, 2.3.1.180, 2.3.1.41
   Acetyl-ACP + Malonyl-acyl-carrierprotein- <=> CO2 + Acetoacetyl-ACP + ACP  (cytosol)
   Genes: cfk:CFRA_01480 or psv:PVLB_16225 or ppu:PP_1916

4. (3R)-3-Hydroxybutanoyl-[acyl-carrier protein]:NADP+ oxidoreductase (rxn31254_c), EC 1.1.1.100, 2.3.1.85, 2.3.1.86
   (R)-3-Hydroxybutanoyl-[acyl-carrier protein] + NADP <=> Acetoacetyl-ACP + NADPH  (cytosol)
   Genes: nmv:NITMOv2_2002 or pagh:NIES204_35430 or mali:EYF70_22065 or bts:Btus_0756 or ppf:Pput_3860 or ppt:PPS_3387 or paut:Pdca_49040 or ppu:PP_1914 or cfk:CFRA_01480 or dwd:DSCW_59070 or erf:FIU90_09085 or bamp:B938_15810 or idi:CWC33_10415 or bam:Bamb_4131 or pfib:PI93_003135 or dwd:DSCW_59060 or mrm:A7982_02033 or ppuh:B479_03415

5. 3-Oxoacyl-[Acyl-Carrier-Protein] Synthase Homolog (rxn30096_c), EC 2.3.1.-, 2.3.1.179, 2.3.1.41
   hexadecanoyl-acp + H+ + Malonyl-acyl-carrierprotein- <=> 3-Oxostearoyl-[acp] + CO2 + ACP  (cytosol)
   Genes: cfk:CFRA_01480 or psv:PVLB_16225 or ppu:PP_1916

6. Beta-Ketoacyl-Acp Synthetase (rxn38490_c), EC 2.3.1.179, 2.3.1.180, 2.3.1.41
   Dodecanoyl-ACP + Malonyl-acyl-carrierprotein- <=> CO2 + 3-oxotetradecanoyl-acp + ACP  (cytosol)
   Genes: cfk:CFRA_01480 or psv:PVLB_16225 or ppu:PP_1916

7. 3-Oxo-Meristoyl-[Acyl-Carrier Protein] Reductase (rxn38492_c), EC 1.1.1.100, 2.3.1.85, 2.3.1.86
   HMA + NADP <=> 3-oxotetradecanoyl-acp + NADPH  (cytosol)
   Genes: nmv:NITMOv2_2002 or pagh:NIES204_35430 or mali:EYF70_22065 or bts:Btus_0756 or ppf:Pput_3860 or ppt:PPS_3387 or paut:Pdca_49040 or ppu:PP_1914 or cfk:CFRA_01480 or dwd:DSCW_59070 or erf:FIU90_09085 or bamp:B938_15810 or idi:CWC33_10415 or bam:Bamb_4131 or pfib:PI93_003135 or dwd:DSCW_59060 or mrm:A7982_02033 or ppuh:B479_03415

8. 3-oxo-dodecanoyl-[acyl-carrier protein] synthase (rxn38487_c), EC 2.3.1.179, 2.3.1.180, 2.3.1.41
   Decanoyl-ACP + Malonyl-acyl-carrierprotein- <=> CO2 + 3-oxododecanoyl-acp + ACP  (cytosol)
   Genes: cfk:CFRA_01480 or psv:PVLB_16225 or ppu:PP_1916

9. 3-Oxo-Dodecanoyl-[Acyl-Carrier Protein] Reductase (rxn38489_c), EC 1.1.1.100, 2.3.1.85, 2.3.1.86
   D-3-Hydroxydodecanoyl-[acp] + NADP <=> 3-oxododecanoyl-acp + NADPH  (cytosol)
   Genes: nmv:NITMOv2_2002 or pagh:NIES204_35430 or mali:EYF70_22065 or bts:Btus_0756 or ppf:Pput_3860 or ppt:PPS_3387 or paut:Pdca_49040 or ppu:PP_1914 or cfk:CFRA_01480 or dwd:DSCW_59070 or erf:FIU90_09085 or bamp:B938_15810 or idi:CWC33_10415 or bam:Bamb_4131 or pfib:PI93_003135 or dwd:DSCW_59060 or mrm:A7982_02033 or ppuh:B479_03415

10. FabD (rxn30156_c), EC 2.3.1.39, 2.3.1.85, 2.3.1.86
   H+ + Malonyl-CoA + ACP <=> CoA + Malonyl-acyl-carrierprotein-  (cytosol)
   Genes: cfk:CFRA_01480 or ppf:Pput_3801 or ppg:PputGB1_2444

11. 3-oxo-decanoyl-[acyl-carrier protein] synthase (rxn38486_c), EC 2.3.1.179, 2.3.1.180, 2.3.1.41
   Octanoyl-ACP + Malonyl-acyl-carrierprotein- <=> CO2 + 3-oxodecanoyl-acp + ACP  (cytosol)
   Genes: cfk:CFRA_01480 or psv:PVLB_16225 or ppu:PP_1916

12. (3R)-3-Hydroxydecanoyl-[acyl-carrier-protein]:NADP+ oxidoreductase (rxn31255_c), EC 1.1.1.100, 2.3.1.85, 2.3.1.86
   (R)-3-Hydroxydecanoyl-[acyl-carrier protein] + NADP <=> 3-oxodecanoyl-acp + NADPH + H+  (cytosol)
   Genes: nmv:NITMOv2_2002 or pagh:NIES204_35430 or mali:EYF70_22065 or bts:Btus_0756 or ppf:Pput_3860 or ppt:PPS_3387 or paut:Pdca_49040 or ppu:PP_1914 or cfk:CFRA_01480 or dwd:DSCW_59070 or erf:FIU90_09085 or bamp:B938_15810 or idi:CWC33_10415 or bam:Bamb_4131 or pfib:PI93_003135 or dwd:DSCW_59060 or mrm:A7982_02033 or ppuh:B479_03415

13. 3-oxoacyl-[acyl-carrier-protein] synthase III, beta-ketoacyl-ACP synthase III / 3-ketoacyl-acyl carrier protein synthase III (KAS III) (rxn31225_c), EC 2.3.1.179, 2.3.1.180, 2.3.1.38
   Acetyl-CoA + ACP <=> CoA + Acetyl-ACP  (cytosol)
   Genes: cfk:CFRA_01480

14. 3-oxo-hexanoyl-[acyl-carrier protein] synthase (rxn38482_c), EC 2.3.1.179, 2.3.1.180, 2.3.1.41
   Butyryl-ACP + Malonyl-acyl-carrierprotein- <=> CO2 + 3-Oxohexanoyl-[acp] + ACP  (cytosol)
   Genes: cfk:CFRA_01480 or psv:PVLB_16225 or ppu:PP_1916

15. 3-Hydroxyhexanoyl-[Acyl-Carrier Protein] Reductase (rxn38484_c), EC 1.1.1.100, 2.3.1.85, 2.3.1.86
   D-3-Hydroxyhexanoyl-[acp] + NADP <=> 3-Oxohexanoyl-[acp] + NADPH  (cytosol)
   Genes: nmv:NITMOv2_2002 or pagh:NIES204_35430 or mali:EYF70_22065 or bts:Btus_0756 or ppf:Pput_3860 or ppt:PPS_3387 or paut:Pdca_49040 or ppu:PP_1914 or cfk:CFRA_01480 or dwd:DSCW_59070 or erf:FIU90_09085 or bamp:B938_15810 or idi:CWC33_10415 or bam:Bamb_4131 or pfib:PI93_003135 or dwd:DSCW_59060 or mrm:A7982_02033 or ppuh:B479_03415

16. 3-oxo-octanoyl-[acyl-carrier protein] synthase (rxn38485_c), EC 2.3.1.179, 2.3.1.180, 2.3.1.41
   H+ + Hexanoyl-ACP + Malonyl-acyl-carrierprotein- <=> CO2 + 3-oxooctanoyl-acp + ACP  (cytosol)
   Genes: cfk:CFRA_01480 or psv:PVLB_16225 or ppu:PP_1916

17. (3R)-3-Hydroxyoctanoyl-[acyl-carrier-protein]:NADP+ oxidoreductase (rxn31256_c), EC 1.1.1.100, 2.3.1.85, 2.3.1.86
   (R)-3-Hydroxyoctanoyl-[acyl-carrier protein] + NADP <=> 3-oxooctanoyl-acp + NADPH + H+  (cytosol)
   Genes: nmv:NITMOv2_2002 or pagh:NIES204_35430 or mali:EYF70_22065 or bts:Btus_0756 or ppf:Pput_3860 or ppt:PPS_3387 or paut:Pdca_49040 or ppu:PP_1914 or cfk:CFRA_01480 or dwd:DSCW_59070 or erf:FIU90_09085 or bamp:B938_15810 or idi:CWC33_10415 or bam:Bamb_4131 or pfib:PI93_003135 or dwd:DSCW_59060 or mrm:A7982_02033 or ppuh:B479_03415

18. Fatty-Acyl-Acp Hydrolase (N-C8:0) (rxn34727_c), EC 3.1.2.-, 3.1.2.14
   H2O + Octanoyl-ACP <=> octanoate + H+ + ACP  (cytosol)
   Genes: cthe:Chro_3667

19. Fatty-Acyl-Acp Hydrolase (N-C10:0) (rxn34719_c), EC 3.1.2.-, 3.1.2.14
   H2O + Decanoyl-ACP <=> Decanoate + H+ + ACP  (cytosol)
   Genes: cthe:Chro_3667

20. 3.1.2.21-RXN (rxn37968_c), EC 3.1.2.14
   H2O + Dodecanoyl-ACP <=> ddca + H+ + ACP  (cytosol)
   Genes: cthe:Chro_3667

21. Oleoyl-[acyl-carrier-protein] hydrolase (rxn06033_c), EC 2.3.1.85, 3.1.2.14
   H2O + hexadecanoyl-acp <=> Palmitate + ACP  (cytosol)

22. Acyl-Coenzyme A Ligase (rxn37337_c), EC 6.2.1.3
   ATP + CoA + Palmitate => PPi + AMP + H+ + Palmitoyl-CoA  (cytosol)
   Genes: ppu:PP_4549 or bmal:DM55_4795 or ppg:PputGB1_4057 or mpq:ABA45_00895 or vbo:CKY39_24365 or dps:DP0555 or acx:Achr_14370 or bgm:CAL15_20670

23. ACCOACr (rxn38011_c), EC 6.4.1.2
   ATP + Acetyl-CoA + H2CO3 => ADP + Phosphate + H+ + Malonyl-CoA  (cytosol)
   Genes: ppu:PP_0558 or psw:LK03_08560 or thig:FE785_03400 or ppu:PP_1607 or ppun:PP4_38380

24. Fatty-Acid Synthase (rxn31323_c), EC 2.3.1.85, 2.3.1.86, 4.2.1.58
   (R)-3-Hydroxyoctanoyl-[acyl-carrier protein] <=> (2E)-Octenoyl-[acp] + H2O  (cytosol)
   Genes: ppg:PputGB1_3745 or cfk:CFRA_01480 or ppt:PPS_1197

25. Trans Oct-2-Enoyl-[Acp] Reductase (rxn25746_c), EC 1.3.1.9, 2.3.1.86
   Octanoyl-ACP + NAD <=> NADH + H+ + (2E)-Octenoyl-[acp]  (cytosol)
   Genes: cfk:CFRA_01480 or ppuh:B479_22445

26. Fatty-Acid Synthase (rxn31322_c), EC 2.3.1.85, 2.3.1.86, 4.2.1.58
   D-3-Hydroxyhexanoyl-[acp] <=> (2E)-Hexenoyl-[acp] + H2O  (cytosol)
   Genes: ppg:PputGB1_3745 or cfk:CFRA_01480 or ppt:PPS_1197

27. Trans Hex-2-Enoyl-[Acp]-Reductase (rxn25745_c), EC 1.3.1.9, 2.3.1.86
   Hexanoyl-ACP + NAD <=> NADH + H+ + (2E)-Hexenoyl-[acp]  (cytosol)
   Genes: cfk:CFRA_01480 or ppuh:B479_22445

28. Fatty-Acid Synthase (rxn31324_c), EC 2.3.1.85, 2.3.1.86, 4.2.1.58
   (R)-3-Hydroxydecanoyl-[acyl-carrier protein] <=> H2O + H+ + (2E)-Decenoyl-[acp]  (cytosol)
   Genes: ppg:PputGB1_3745 or cfk:CFRA_01480 or ppt:PPS_1197

29. decenoyl-[acyl-carrier-protein] delta2-trans-delta3-cis-isomerase (rxn07455_c), EC 5.3.3.14
   (2E)-Decenoyl-[acp] <=> cis-3-Decenoyl-[acyl-carrier protein]  (cytosol)
   Genes: ppg:PputGB1_3745

30. 2enoyl-acp reductase (c10:0) (rxn31272_c), EC 1.3.1.9, 2.3.1.86
   Decanoyl-ACP + NAD <=> NADH + 2 H+ + (2E)-Decenoyl-[acp]  (cytosol)
   Genes: cfk:CFRA_01480 or ppuh:B479_22445

31. Crotonoyl-[Acyl-Carrier-Protein] Hydratase (rxn31321_c), EC 4.2.1.58
   (R)-3-Hydroxybutanoyl-[acyl-carrier protein] <=> But-2-enoyl-[acyl-carrier protein] + H2O  (cytosol)
   Genes: ppg:PputGB1_3745 or cfk:CFRA_01480 or ppt:PPS_1197

32. 2enoyl-acp reductase (c4:0) (rxn31253_c), EC 1.3.1.9, 2.3.1.86
   Butyryl-ACP + NAD <=> NADH + 2 H+ + But-2-enoyl-[acyl-carrier protein]  (cytosol)
   Genes: cfk:CFRA_01480 or ppuh:B479_22445

33. Fatty-Acid Synthase (rxn31325_c), EC 2.3.1.85, 2.3.1.86, 4.2.1.58
   D-3-Hydroxydodecanoyl-[acp] <=> (2E)-Dodecenoyl-[acp] + H2O  (cytosol)
   Genes: ppg:PputGB1_3745 or cfk:CFRA_01480 or ppt:PPS_1197

34. Trans Dodec-2-Enoyl-[Acp] Reductase (rxn25749_c), EC 1.3.1.9, 2.3.1.86
   NAD + Dodecanoyl-ACP <=> NADH + 2 H+ + (2E)-Dodecenoyl-[acp]  (cytosol)
   Genes: cfk:CFRA_01480 or ppuh:B479_22445

35. Fatty-Acid Synthase (rxn31326_c), EC 2.3.1.85, 2.3.1.86, 4.2.1.59
   HMA <=> (2E)-Tetradecenoyl-[acp] + H2O  (cytosol)
   Genes: ppg:PputGB1_3745 or cfk:CFRA_01480 or ppt:PPS_1197

36. C-acyltransferase(decarboxylating, oxoacyl- and enoyl-reducing) (rxn31275_c), EC 1.3.1.9, 2.3.1.86
   NAD + Myristoyl-ACP <=> NADH + 2 H+ + (2E)-Tetradecenoyl-[acp]  (cytosol)
   Genes: cfk:CFRA_01480 or ppuh:B479_22445

37. Fatty-Acid Synthase (rxn31327_c), EC 2.3.1.85, 2.3.1.86, 4.2.1.61
   2 H+ + R-3-hydroxypalmitoyl-acyl-carrierprotein- <=> (2E)-Hexadecenoyl-[acp] + H2O  (cytosol)
   Genes: ppg:PputGB1_3745 or cfk:CFRA_01480 or ppt:PPS_1197

38. 2enoyl-acp reductase (c16:0) (rxn31277_c), EC 1.3.1.9, 2.3.1.86
   NAD + hexadecanoyl-acp <=> NADH + H+ + (2E)-Hexadecenoyl-[acp]  (cytosol)
   Genes: cfk:CFRA_01480 or ppuh:B479_22445